AMP biosynthesis via de novo pathway in Georgenia muralis

Class: Purine metabolism. Proteins placed by automatic annotation (unreviewed entries).

Sub-pathway: AMP from IMP
Step 1 of 2: adenylosuccinate synthase (EC 6.3.4.4). Genes: purA (EDD32_1692, A0A3N5A640)
  IMP + L-aspartate + GTP = N(6)-(1,2-dicarboxyethyl)-AMP + GDP + phosphate + 2 H(+) [RHEA:15753]
Step 2 of 2: adenylosuccinate lyase (EC 4.3.2.2). Genes: EDD32_1064 (A0A3N4Z4I9)
  (2S)-2-[5-amino-1-(5-phospho-beta-D-ribosyl)imidazole-4-carboxamido]succinate = 5-amino-1-(5-phospho-beta-D-ribosyl)imidazole-4-carboxamide + fumarate [RHEA:23920]
  N(6)-(1,2-dicarboxyethyl)-AMP = fumarate + AMP [RHEA:16853]
